Nucleotide excision repair - Metapseudomonas resinovorans
KEGG pathway pre03420
Organism: Metapseudomonas resinovorans (Prokaryotes > Bacteria > other Gammaproteobacteria > Metapseudomonas)
Genes are placed on KEGG's reference pathway by orthology. The organism may not use every step.
Class: Genetic Information Processing > Replication and repair

[Genes]
* mfd (PCA10_21240): transcription-repair coupling factor [K03723; EC 5.6.2.4]
* uvrA (PCA10_06190): UvrABC system protein [K03701]
* uvrB (PCA10_19900): UvrABC system protein [K03702]
* uvrC (PCA10_25440): UvrABC system protein [K03703]
